S-adenosyl-L-methionine biosynthesis in Colletotrichum musicola

Class: Amino-acid biosynthesis. Proteins placed by automatic annotation (unreviewed entries).

Sub-pathway: S-adenosyl-L-methionine from L-methionine
Step 1 of 1: methionine adenosyltransferase (EC 2.5.1.6). Genes: CMUS01_00233 (A0A8H6NZC5)
  L-methionine + ATP + H2O = S-adenosyl-L-methionine + phosphate + diphosphate [RHEA:21080]

Not placed at a step:
Other members. Genes: CMUS01_05185 (A0A8H6NKR1)
